Membrane Metabolism in Prosthecobacter debontii ATCC 700200
Subsystem of EMBL GEMs Prosthecobacter debontii ATCC 700200, a genome-scale metabolic model of Prosthecobacter debontii ATCC 700200. It holds 10 reactions and 1 gene.
The model file names no subsystems; reactions are grouped by the subsystem or pathway that their identifiers have in BiGG, VMH, KEGG or MetaCyc, so a group may be only a fragment of its pathway.

1. FASm220
   3 H+ + (S)-Methylmalonyl-CoA + 2 NADPH + Arachidic acid → CO2 + CoA + H2O + 2 NADP+ + Methyl behenic acid  (cytosol)
   Genes: WP_078814461.1

2. FASm240
   3 H+ + (S)-Methylmalonyl-CoA + 2 NADPH + Methyl behenic acid → CO2 + CoA + H2O + 2 NADP+ + Dimethyl lignoceric acid  (cytosol)
   Genes: WP_078814461.1

3. FASm260
   3 H+ + (S)-Methylmalonyl-CoA + 2 NADPH + Dimethyl lignoceric acid → CO2 + CoA + H2O + 2 NADP+ + Tri-methyl hexacosanoate  (cytosol)
   Genes: WP_078814461.1

4. FASm280
   3 H+ + (S)-Methylmalonyl-CoA + 2 NADPH + Tri-methyl hexacosanoate → CO2 + CoA + H2O + 2 NADP+ + Tetra-methyl octacosanoate  (cytosol)
   Genes: WP_078814461.1

5. PDIMAS
   2 H+ + 2 Tetra-methyl octacosanoate + Phthiocerol A → 2 H2O + Phthiocerol dimycocerosate A (Mtb)  (cytosol)

6. GGLUCT2
   5 L Glutamyl L alanine → L-Alanine + 5-Oxoproline  (cytosol)

7. PREPTHS
   14 H+ + 2 Malonyl-CoA + 2 (S)-Methylmalonyl-CoA + 10 NADPH + Eicosanoyl-ACP (n-C20:0) → 2 CO2 + 4 CoA + 5 H2O + 10 NADP+ + Phthiocerol precursor bound ACP  (cytosol)

8. PREPHACPH
   H2O + Phthiocerol precursor bound ACP → Acyl carrier protein + H+ + Phthiocerol precursor  (cytosol)

9. PHTHDLS
   H+ + Phthiocerol precursor → CO2 + Phthiodolone  (cytosol)

10. PHTHS
   S-Adenosyl-L-methionine + NADPH + Phthiodolone → S-Adenosyl-L-homocysteine + NADP+ + Phthiocerol A  (cytosol)